Lipid metabolism > lipid trafficking > acyl-CoA-binding protein activities > acyl-CoA-binding protein (ACBP6)
Cucumis sativus, MapMan bin assignment (MapMan store resource 536)

Identifier: 5.7.1.3
Parent bin: Lipid metabolism > lipid trafficking > acyl-CoA-binding protein activities

Genes assigned to this bin (1):
- csav3_3g001010
